Hydrogen sulfide biosynthesis in Oryzomonas rubra

Class: Sulfur metabolism. Proteins placed by automatic annotation (unreviewed entries).

Sub-pathway: sulfite from sulfate
Step 1 of 3: sulfate adenylyltransferase (EC 2.7.7.4). Genes: cysD (ET418_05620, A0A5A9XK63), cysN (ET418_05625, A0A5A9XL52)
  sulfate + ATP + H(+) = adenosine 5'-phosphosulfate + diphosphate [RHEA:18133]
